Pathway: Glyoxylate and dicarboxylate metabolism - Flavisolibacter tropicus
KEGG pathway fla00630
Organism: Flavisolibacter tropicus (Prokaryotes > Bacteria > Bacteroidota > Flavisolibacter)
Genes are placed on KEGG's reference pathway by orthology. The organism may not use every step.
Class: Metabolism > Carbohydrate metabolism

[Glyoxylate cycle (module M00012, partly present)]
1) Acetyl-CoA + Oxaloacetate <=> Citrate. Citrate + CoA <=> Acetyl-CoA + H2O + Oxaloacetate (R00351, EC 2.3.3.1). Catalysed by citrate synthase: SY85_09335.
2) Citrate <=> cis-Aconitate. Citrate <=> cis-Aconitate + H2O (R01325, EC 4.2.1.3). Catalysed by aconitate hydratase A / 2-methylisocitrate dehydratase: SY85_06760.
3) cis-Aconitate <=> Isocitrate. Isocitrate <=> cis-Aconitate + H2O (R01900, EC 4.2.1.3). Catalysed by aconitate hydratase A / 2-methylisocitrate dehydratase: SY85_06760.
4) Isocitrate => Glyoxylate. Reaction R00479. No gene is listed for this step.
5) Acetyl-CoA + Glyoxylate => (S)-Malate. Reaction R00472 or R00473 then R10612. No gene is listed for this step.
6) (S)-Malate <=> Oxaloacetate. (S)-Malate + NAD+ <=> Oxaloacetate + NADH + H+ (R00342, EC 1.1.1.37). Catalysed by malate dehydrogenase: SY85_22665.

[Propanoyl-CoA metabolism, propanoyl-CoA => succinyl-CoA (module M00741, partly present)]
1) Propanoyl-CoA => (S)-Methylmalonyl-CoA. Reaction R01859. No gene is listed for this step.
2) (S)-Methylmalonyl-CoA => (R)-Methylmalonyl-CoA. (R)-Methylmalonyl-CoA <=> (S)-Methylmalonyl-CoA (R02765, EC 5.1.99.1). Catalysed by methylmalonyl-CoA/ethylmalonyl-CoA epimerase: SY85_11950.
3) (R)-Methylmalonyl-CoA <=> Succinyl-CoA (R00833, EC 5.4.99.2). Catalysed by methylmalonyl-CoA mutase, N-terminal domain: SY85_03960; methylmalonyl-CoA mutase, C-terminal domain: SY85_11865.

[Further reactions]
* Acetyl-CoA => Acetoacetyl-CoA. 2 Acetyl-CoA <=> CoA + Acetoacetyl-CoA (R00238, EC 2.3.1.9). Catalysed by acetyl-CoA C-acetyltransferase: SY85_02320.
* (2S)-Ethylmalonyl-CoA <=> (2R)-Ethylmalonyl-CoA (R09979, EC 5.1.99.1). Catalysed by methylmalonyl-CoA/ethylmalonyl-CoA epimerase: SY85_11950.
* Glycine => L-Serine. 5,10-Methylenetetrahydrofolate + Glycine + H2O <=> Tetrahydrofolate + L-Serine (R00945, EC 2.1.2.1). Catalysed by glycine hydroxymethyltransferase: glyA (SY85_08155).
* Hydroxypyruvate => D-Glycerate. D-Glycerate + NAD+ <=> Hydroxypyruvate + NADH + H+ (R01388, EC 1.1.1.29). Catalysed by glycerate dehydrogenase: SY85_11625.
* Glycine => Ammonia. Glycine + Tetrahydrofolate + NAD+ <=> 5,10-Methylenetetrahydrofolate + Ammonia + CO2 + NADH + H+ (R01221, EC 1.4.1.27). Catalysed by glycine cleavage system P protein (glycine dehydrogenase): SY85_06905; dihydrolipoyl dehydrogenase: SY85_04705; glycine cleavage system T protein (aminomethyltransferase): SY85_15675; glycine cleavage system H protein: SY85_18735.
* Glycolate <=> Glyoxylate. Glycolate + NAD+ <=> Glyoxylate + NADH + H+ (R00717, EC 1.1.1.29). Catalysed by glycerate dehydrogenase: SY85_11625.
* L-Glutamate => L-Glutamine. ATP + L-Glutamate + Ammonia <=> ADP + Orthophosphate + L-Glutamine (R00253, EC 6.3.1.2). Catalysed by glutamine synthetase: SY85_06325.
* Hydroxypyruvate <=> 2-Hydroxy-3-oxopropanoate (R01394, EC 5.3.1.22). Catalysed by hydroxypyruvate isomerase: SY85_02910.
* D-Glycerate => 2-Phospho-D-glycerate. D-Glycerate + ATP <=> 2-Phospho-D-glycerate + ADP (R08572, EC 2.7.1.165). Catalysed by glycerate 2-kinase: SY85_14125.
* Acetate => Acetyl-CoA. ATP + Acetate + CoA <=> AMP + Diphosphate + Acetyl-CoA (R00235, EC 6.2.1.1). Catalysed by acetyl-CoA synthetase: SY85_12310.
* 4-Hydroxy-2-oxoglutarate <=> Pyruvate + Glyoxylate (R00470, EC 4.1.3.42). Catalysed by 2-dehydro-3-deoxyphosphogluconate aldolase / (4S)-4-hydroxy-2-oxoglutarate aldolase: SY85_03535.

[Modules complete in this genome]
* Glycine cleavage system (M00621)
